AGORA2 Halococcus morrhuae DSM1307: Glutathione metabolism
Organism: Halococcus morrhuae DSM1307
5 reactions and 4 genes.
Reactions are grouped by the subsystem they have in other AGORA2 strains.

1. Alanyl Aminopeptidase (Cys-Gly), EC 3.4.11.1, 3.4.11.2, 3.4.11.23, 3.4.13.-, 3.4.13.18
   L-cysteinylglycine + H2O => L-cysteine + Glycine  (cytoplasm)
   Genes: g.224181.CDS.2038

2. 5-Oxoproline Amidohydrolase (ATP-Hydrolysing) (Ir), EC 3.5.2.9
   5-oxoprolinate + ATP + 2 H2O => ADP + L-glutamate + H+ + phosphate  (cytoplasm)
   Genes: g.224181.CDS.2554

3. (5-Glutamyl)-peptide:amino-acid 5-glutamyltransferase, EC 2.3.2.2
   L-3-Cyanoalanine + L-glutamate + H+ <=> gamma-Glutamyl-beta-cyanoalanine + H2O  (cytoplasm)
   Genes: g.224181.CDS.633 or g.224181.CDS.1550

4. (5-Glutamyl)-peptide:amino-acid 5-glutamyltransferase, EC 2.3.2.2
   L-3-Cyanoalanine + L-glutamate + 2 H+ => gamma-Glutamyl-3-aminopropiononitrile + CO2 + H2O  (cytoplasm)
   Genes: g.224181.CDS.1550 or g.224181.CDS.633

5. Gamma-glutamyltransferase, EC 2.3.2.2
   L-cysteinylglycine + L-glutamate => Reduced glutathione + H2O  (cytoplasm)
   Genes: g.224181.CDS.1550 or g.224181.CDS.633